Ascorbate and aldarate metabolism in Chryseobacterium nakagawai
Subsystem of 1241982.8 (emmamglass/ProbioticsAndWomensHealth), a genome-scale metabolic model of Chryseobacterium nakagawai. It holds 4 reactions and 11 genes.
The model file names no subsystems; reactions are grouped by the subsystem or pathway that their identifiers have in BiGG, VMH, KEGG or MetaCyc, so a group may be only a fragment of its pathway.
Gene identifiers with a prefix, such as add:HUW48_06260, appear to be sequence matches in KEGG and can belong to other species.

reaction | equation | compartment | EC | gene rule | PMID
rxn32924_c: L-Gulono-1,4-lactone lactonohydrolase | L-Gulonolactone + H2O <-> Gulonate + H+ | cytosol | 3.1.1.17, 3.1.1.25 | add:HUW48_06260 or cnk:EG343_22635 or psl:Psta_4204 | -
rxn02122_c: D-Glucuronolactone:NAD+ oxidoreductase | Glucurone + 2 H2O + NAD <-> D-Glucarate + NADH + 3 H+ | cytosol | 1.2.1.3 | bme:BMEII0141 or cnk:EG343_00710 or cnk:EG343_02765 or sld:T261_0279 | -
rxn07492_c: L-ascorbate 6-phosphate lactonase | L-Ascorbate 6-phosphate + H2O <-> 3-keto-L-gulonate-6-phosphate | cytosol | 3.1.1.- | lpse:FGL85_02250 or efa:EF1125 or cbk:CLL_A3267 | -
rxn07490_c: L-Galactose:Nad+ 1-Oxidoreductase | L-Galactose + NAD <-> L-Galactono-1,4-lactone + NADH + H+ | cytosol | 1.1.1.122, 1.1.1.316 | cnk:EG343_01590 | -

Genes: add:HUW48_06260, cnk:EG343_22635, psl:Psta_4204, bme:BMEII0141, cnk:EG343_00710, cnk:EG343_02765, sld:T261_0279, lpse:FGL85_02250, efa:EF1125, cbk:CLL_A3267, cnk:EG343_01590